NAD(+) biosynthesis in Corynebacterium humireducens NBRC 106098 = DSM 45392

Class: Cofactor biosynthesis. Proteins placed by automatic annotation (unreviewed entries).

Sub-pathway: nicotinate D-ribonucleotide from nicotinate
Step 1 of 1: nicotinate phosphoribosyltransferase (EC 6.3.4.21). Genes: B842_10565 (A0A0B5DAH2)
  5-phospho-alpha-D-ribose 1-diphosphate + nicotinate + ATP + H2O = nicotinate beta-D-ribonucleotide + ADP + phosphate + diphosphate [RHEA:36163]

Sub-pathway: quinolinate from iminoaspartate
Step 1 of 1: quinolinate synthase (EC 2.5.1.72). Genes: nadA (B842_04280, A0A0B5DAG5)
  iminosuccinate + dihydroxyacetone phosphate = quinolinate + phosphate + 2 H2O + H(+) [RHEA:25888]

Sub-pathway: nicotinate D-ribonucleotide from quinolinate
Step 1 of 1: nicotinate-nucleotide diphosphorylase (carboxylating) (EC 2.4.2.19). Genes: B842_08530 (A0A0B5D3M2)
  nicotinate beta-D-ribonucleotide + CO2 + diphosphate = quinolinate + 5-phospho-alpha-D-ribose 1-diphosphate + 2 H(+) [RHEA:12733]

Sub-pathway: deamido-NAD(+) from nicotinate D-ribonucleotide
Step 1 of 1: nicotinate-nucleotide adenylyltransferase (EC 2.7.7.18). Genes: nadD (B842_09950, A0A0B5DDI7)
  nicotinate beta-D-ribonucleotide + ATP + H(+) = deamido-NAD(+) + diphosphate [RHEA:22860]

Sub-pathway: NAD(+) from deamido-NAD(+) (ammonia route)
Step 1 of 1: NAD(+) synthase (EC 6.3.1.5). Genes: nadE (B842_10625, A0A0B5DE17)
  deamido-NAD(+) + NH4(+) + ATP = AMP + diphosphate + NAD(+) + H(+) [RHEA:21188]
